TRNA-queuosine biosynthesis in Xenorhabdus stockiae

Class: tRNA modification. Proteins placed by automatic annotation (unreviewed entries).

Member: preQ1 synthase (EC 1.7.1.13). Genes: queF (Xsto_01090, A0A2D0KST8)
  7-aminomethyl-7-carbaguanine + 2 NADP(+) = 7-cyano-7-carbaguanine + 2 NADPH + 3 H(+) [RHEA:13409]
Member: tRNA-guanosine(34) preQ1 transglycosylase (EC 2.4.2.29). Genes: tgt (Xsto_01286, A0A2D0KSG0)
  7-aminomethyl-7-carbaguanine + guanosine(34) in tRNA = 7-aminomethyl-7-carbaguanosine(34) in tRNA + guanine [RHEA:24104]
Member: S-adenosylmethionine:tRNA ribosyltransferase-isomerase (EC 2.4.99.17). Genes: queA (Xsto_01284, A0A2D0KSE6)
  7-aminomethyl-7-carbaguanosine(34) in tRNA + S-adenosyl-L-methionine = epoxyqueuosine(34) in tRNA + adenine + L-methionine + 2 H(+) [RHEA:32155]
Member: epoxyqueuosine reductase (EC 1.17.99.6). Genes: queH (Xsto_03667, A0A2D0KBE7), queG (Xsto_00841, A0A2D0KTU1)
  epoxyqueuosine(34) in tRNA + AH2 = queuosine(34) in tRNA + A + H2O [RHEA:32159]
